MapMan bin: Protein modification > phosphorylation > STE protein kinase superfamily > protein kinase (MAP3K-MEKK)
Species: Oryza alta
Database: MapMan bin assignment (PLAZA 5.0)
Identifier: 18.4.2.2
Parent bin: Protein modification > phosphorylation > STE protein kinase superfamily

Genes assigned to this bin (41):
- GWHGAZTO001638
- GWHGAZTO001942
- GWHGAZTO004572
- GWHGAZTO004573
- GWHGAZTO004575
- GWHGAZTO010897
- GWHGAZTO018057
- GWHGAZTO019007
- GWHGAZTO019967
- GWHGAZTO023515
- GWHGAZTO026209
- GWHGAZTO026840
- GWHGAZTO029694
- GWHGAZTO030868
- GWHGAZTO036006
- GWHGAZTO036007
- GWHGAZTO038725
- GWHGAZTO041809
- GWHGAZTO048532
- GWHGAZTO051149
- GWHGAZTO056934
- GWHGAZTO056936
- GWHGAZTO056939
- GWHGAZTO056940
- GWHGAZTO059729
- GWHGAZTO059731
- GWHGAZTO063205
- GWHGAZTO069660
- GWHGAZTO070646
- GWHGAZTO071623
- GWHGAZTO072609
- GWHGAZTO072610
- GWHGAZTO076729
- GWHGAZTO079371
- GWHGAZTO080543
- GWHGAZTO084938
- GWHGAZTO084940
- GWHGAZTO087418
- GWHGAZTO089521
- GWHGAZTO095113
- GWHGAZTO097612
